Organism: Luteococcus japonicus LSP_Lj1. Proteins placed by automatic annotation (unreviewed entries).

Sub-pathway: acetyl-CoA from acetate
Step 1 of 2: acetate kinase (EC 2.7.2.1). Genes: ackA (FM114_13410, A0A1R4KDJ9)
  acetate + ATP = acetyl phosphate + ADP [RHEA:11352]
Step 2 of 2: phosphate acetyltransferase (EC 2.3.1.8). Genes: FM114_13395 (A0A1R4KDI3)
  acetyl-CoA + phosphate = acetyl phosphate + CoA [RHEA:19521]

Pathway: acetyl-CoA biosynthesis (metabolic intermediate biosynthesis) in Luteococcus japonicus LSP_Lj1.
